Pathway: Valine, leucine and isoleucine biosynthesis - Cyanobacterium sp. HL-69
KEGG pathway cyl00290
Organism: Cyanobacterium sp. HL-69 (Prokaryotes > Bacteria > Cyanobacteriota > Cyanobacterium)
Projected from a reference pathway through KEGG orthologs, so not all of it need apply to this organism.
Class: Metabolism > Amino acid metabolism

## Valine/isoleucine biosynthesis, pyruvate => valine / 2-oxobutanoate => isoleucine (module M00019, complete in this genome)
1. Pyruvate => (S)-2-Acetolactate. (S)-2-Acetolactate + CO2 <=> 2 Pyruvate (R00226, EC 2.2.1.6). Catalysed by acetolactate synthase I/II/III large subunit: ilvB (AA637_00355), AA637_15145; acetolactate synthase I/III small subunit: ilvN (AA637_05760).
2. (S)-2-Acetolactate <=> 3-Hydroxy-3-methyl-2-oxobutanoic acid (R05071, EC 1.1.1.86). Catalysed by ketol-acid reductoisomerase: ilvC (AA637_08665).
3. 3-Hydroxy-3-methyl-2-oxobutanoic acid <=> (R)-2,3-Dihydroxy-3-methylbutanoate. (R)-2,3-Dihydroxy-3-methylbutanoate + NADP+ <=> 3-Hydroxy-3-methyl-2-oxobutanoic acid + NADPH + H+ (R04440, EC 1.1.1.86). Catalysed by ketol-acid reductoisomerase: ilvC.
- Alternative to steps 2-3: (S)-2-Acetolactate => (R)-2,3-Dihydroxy-3-methylbutanoate. (R)-2,3-Dihydroxy-3-methylbutanoate + NADP+ <=> (S)-2-Acetolactate + NADPH + H+ (R04439, EC 1.1.1.86). Catalysed by ketol-acid reductoisomerase: ilvC.
4. (R)-2,3-Dihydroxy-3-methylbutanoate => 3-Methyl-2-oxobutanoic acid. (R)-2,3-Dihydroxy-3-methylbutanoate <=> 3-Methyl-2-oxobutanoic acid + H2O (R04441, EC 4.2.1.9). Catalysed by dihydroxy-acid dehydratase: ilvD (AA637_10005).
5. 3-Methyl-2-oxobutanoic acid => L-Valine. L-Valine + 2-Oxoglutarate <=> 3-Methyl-2-oxobutanoic acid + L-Glutamate (R01214, EC 2.6.1.42). Catalysed by branched-chain amino acid aminotransferase: ilvE (AA637_06770).
6. New starting compound: 2-Oxobutanoate => (S)-2-Aceto-2-hydroxybutanoate. Pyruvate + 2-Oxobutanoate <=> (S)-2-Aceto-2-hydroxybutanoate + CO2 (R08648, EC 2.2.1.6). Catalysed by acetolactate synthase I/II/III large subunit: ilvB, AA637_15145; acetolactate synthase I/III small subunit: ilvN.
7. (S)-2-Aceto-2-hydroxybutanoate <=> (R)-3-Hydroxy-3-methyl-2-oxopentanoate (R05069, EC 1.1.1.86). Catalysed by ketol-acid reductoisomerase: ilvC.
8. (R)-3-Hydroxy-3-methyl-2-oxopentanoate <=> (R)-2,3-Dihydroxy-3-methylpentanoate. (R)-2,3-Dihydroxy-3-methylpentanoate + NADP+ <=> (R)-3-Hydroxy-3-methyl-2-oxopentanoate + NADPH + H+ (R05068, EC 1.1.1.86). Catalysed by ketol-acid reductoisomerase: ilvC.
9. (R)-2,3-Dihydroxy-3-methylpentanoate => (S)-3-Methyl-2-oxopentanoic acid. (R)-2,3-Dihydroxy-3-methylpentanoate <=> (S)-3-Methyl-2-oxopentanoic acid + H2O (R05070, EC 4.2.1.9). Catalysed by dihydroxy-acid dehydratase: ilvD.
10. (S)-3-Methyl-2-oxopentanoic acid => L-Isoleucine. L-Isoleucine + 2-Oxoglutarate <=> (S)-3-Methyl-2-oxopentanoic acid + L-Glutamate (R02199, EC 2.6.1.42). Catalysed by branched-chain amino acid aminotransferase: ilvE.

## Leucine biosynthesis, 2-oxoisovalerate => 2-oxoisocaproate (module M00432, complete in this genome)
1. 3-Methyl-2-oxobutanoic acid + Acetyl-CoA => alpha-Isopropylmalate. alpha-Isopropylmalate + CoA <=> Acetyl-CoA + 3-Methyl-2-oxobutanoic acid + H2O (R01213, EC 2.3.3.13). Catalysed by 2-isopropylmalate synthase: leuA (AA637_00170), AA637_02795.
2. alpha-Isopropylmalate <=> (2R,3S)-3-Isopropylmalate. alpha-Isopropylmalate <=> 2-Isopropylmaleate + H2O (R03968, EC 4.2.1.33). Catalysed by 3-isopropylmalate/(R)-2-methylmalate dehydratase large subunit: leuC (AA637_09275); 3-isopropylmalate/(R)-2-methylmalate dehydratase small subunit: leuD (AA637_05485). Then: (2R,3S)-3-Isopropylmalate <=> 2-Isopropylmaleate + H2O (R04001, EC 4.2.1.33). Catalysed by 3-isopropylmalate/(R)-2-methylmalate dehydratase large subunit: leuC; 3-isopropylmalate/(R)-2-methylmalate dehydratase small subunit: leuD.
3. (2R,3S)-3-Isopropylmalate => 4-Methyl-2-oxopentanoate. (2R,3S)-3-Isopropylmalate + NAD+ <=> (2S)-2-Isopropyl-3-oxosuccinate + NADH + H+ (R04426, EC 1.1.1.85). Catalysed by 3-isopropylmalate dehydrogenase: leuB (AA637_13995). Then: 4-Methyl-2-oxopentanoate + CO2 <=> (2S)-2-Isopropyl-3-oxosuccinate (R01652). Non-enzymatic.

## Isoleucine biosynthesis, pyruvate => 2-oxobutanoate (module M00535, partly present)
1. Pyruvate => (R)-2-Methylmalate. Reaction R07399. No gene is listed for this step.
2. (R)-2-Methylmalate => 2-Methylmaleate. (R)-2-Methylmalate <=> 2-Methylmaleate + H2O (R03896, EC 4.2.1.35). Catalysed by 3-isopropylmalate/(R)-2-methylmalate dehydratase large subunit: leuC; 3-isopropylmalate/(R)-2-methylmalate dehydratase small subunit: leuD.
3. 2-Methylmaleate => D-erythro-3-Methylmalate. 2-Methylmaleate + H2O <=> D-erythro-3-Methylmalate (R03898, EC 4.2.1.35). Catalysed by 3-isopropylmalate/(R)-2-methylmalate dehydratase large subunit: leuC; 3-isopropylmalate/(R)-2-methylmalate dehydratase small subunit: leuD.
4. D-erythro-3-Methylmalate => 2-Oxobutanoate. 2-Oxobutanoate + CO2 + NADH + H+ <=> D-erythro-3-Methylmalate + NAD+ (R00994, EC 1.1.1.85). Catalysed by 3-isopropylmalate dehydrogenase: leuB.

## Further reactions
- L-Leucine <=> 4-Methyl-2-oxopentanoate. L-Leucine + 2-Oxoglutarate <=> 4-Methyl-2-oxopentanoate + L-Glutamate (R01090, EC 2.6.1.42). Catalysed by branched-chain amino acid aminotransferase: ilvE.

## Modules complete in this genome
- Valine/isoleucine biosynthesis, pyruvate => valine / 2-oxobutanoate => isoleucine (M00019)
- Leucine biosynthesis, 2-oxoisovalerate => 2-oxoisocaproate (M00432)
